Pentose phosphate pathway in Porphyromonas gingivicanis JCM 15907
Subsystem of AGORA2 Porphyromonas gingivicanis JCM 15907, a genome-scale metabolic model of Porphyromonas gingivicanis JCM 15907, version 2.01. It holds 8 reactions and 4 genes.
Reactions are grouped by the subsystem they have in other AGORA2 strains.

1. Sedoheptulose 1,7-bisphosphate D-glyceraldehyde-3-phosphate-lyase (FBA3), EC 4.1.2.13
   Sedoheptulose 1,7-bisphosphate ⇌ Dihydroxyacetone phosphate + D-Erythrose 4-phosphate  (cytoplasm)
   Genes: JCM15907_RS07870
   MetaNetX MNXR2186

2. Transaldolase (TALA), EC 2.2.1.2
   Glyceraldehyde 3-phosphate + Sedoheptulose 7-phosphate ⇌ D-Erythrose 4-phosphate + D-Fructose 6-phosphate  (cytoplasm)
   Genes: JCM15907_RS08720
   KEGG R01827; MetaNetX MNXR104715

3. Transketolase (TKT2), EC 2.2.1.1
   D-Erythrose 4-phosphate + D-xylulose 5-phosphate(2-) ⇌ D-Fructose 6-phosphate + Glyceraldehyde 3-phosphate  (cytoplasm)
   KEGG R01830; MetaNetX MNXR104869

4. Transketolase (TKT1), EC 2.2.1.1
   alpha-D-Ribose 5-phosphate + D-xylulose 5-phosphate(2-) ⇌ Glyceraldehyde 3-phosphate + Sedoheptulose 7-phosphate  (cytoplasm)
   MetaNetX MNXR104868

5. 6-Phosphogluconolactonase (PGL), EC 3.1.1.31
   6-phospho-D-glucono-1,5-lactone + H2O → 6-Phospho-D-gluconate + H+  (cytoplasm)
   Genes: JCM15907_RS01495
   Rhea 12559; KEGG R02035; MetaNetX MNXR102539

6. Phosphopentomutase (PPM), EC 5.4.2.-, 5.4.2.2, 5.4.2.7
   alpha-D-Ribose 1-phosphate ⇌ alpha-D-Ribose 5-phosphate  (cytoplasm)
   MetaNetX MNXR103115

7. Phosphoribosylpyrophosphate Synthetase (PRPPS), EC 2.7.6.1
   ATP + alpha-D-Ribose 5-phosphate ⇌ AMP + H+ + 5-Phospho-alpha-D-ribose 1-diphosphate  (cytoplasm)
   MetaNetX MNXR103215

8. Ribose-5-Phosphate Isomerase (RPI), EC 5.3.1.6
   alpha-D-Ribose 5-phosphate ⇌ D-ribulose 5-phosphate(2-)  (cytoplasm)
   Genes: JCM15907_RS01190
   MetaNetX MNXR104084

Genes: JCM15907_RS07870, JCM15907_RS01495, JCM15907_RS01190, JCM15907_RS08720